Organism: Aquariibacter albus. Proteins placed by automatic annotation (unreviewed entries).

Sub-pathway: L-homocysteine from S-adenosyl-L-homocysteine
Step 1 of 1: adenosylhomocysteinase (EC 3.13.2.1). Genes: ahcY (H4F90_08240, A0A839HJX0)
  S-adenosyl-L-homocysteine + H2O = L-homocysteine + adenosine [RHEA:21708]

Pathway: L-homocysteine biosynthesis (amino-acid biosynthesis) in Aquariibacter albus.
